Pyrimidine metabolism - Tatumella sp. TA1
KEGG pathway tatu00240
Organism: Tatumella sp. TA1 (Prokaryotes > Bacteria > Enterobacteria > Tatumella)
Derived from the reference map by orthology, which does not show that the pathway is active here.
Only part of this genome's gene assignments is listed here.
Class: Metabolism > Nucleotide metabolism

## Reactions
  L-Glutamine => Carbamoyl phosphate. 2 ATP + L-Glutamine + HCO3- + H2O <=> 2 ADP + Orthophosphate + L-Glutamate + Carbamoyl phosphate (R00575, EC 6.3.5.5). Catalysed by carbamoyl-phosphate synthase large subunit: EFZ10_02795.
  Carbamoyl phosphate => N-Carbamoyl-L-aspartate. Carbamoyl phosphate + L-Aspartate <=> Orthophosphate + N-Carbamoyl-L-aspartate (R01397, EC 2.1.3.2). Catalysed by aspartate carbamoyltransferase catalytic subunit: pyrB (EFZ10_01650).
  3-Oxopropanoate => 3-Hydroxypropanoate. 3-Hydroxypropanoate + NADP+ <=> 3-Oxopropanoate + NADPH + H+ (R09289, EC 1.1.1.-). Catalysed by 3-hydroxy acid dehydrogenase / malonic semialdehyde reductase: ydfG (EFZ10_07330).
  UTP => CTP. ATP + UTP + Ammonia <=> ADP + Orthophosphate + CTP (R00571, EC 6.3.4.2). Catalysed by CTP synthase: pyrG (EFZ10_11830).
  UTP => CTP. ATP + UTP + L-Glutamine + H2O <=> ADP + Orthophosphate + CTP + L-Glutamate (R00573, EC 6.3.4.2). Catalysed by CTP synthase: pyrG.
  UMP => Uridine. UMP + H2O <=> Uridine + Orthophosphate (R00963, EC 3.1.3.5). Catalysed by 5'-nucleotidase: EFZ10_04445; 5'/3'-nucleotidase: surE (EFZ10_03265).
  dUMP => Deoxyuridine. dUMP + H2O <=> Deoxyuridine + Orthophosphate (R02102, EC 3.1.3.5). Catalysed by 5'-nucleotidase: EFZ10_04445; 5'/3'-nucleotidase: surE.
  Deoxyuridine => dUMP. ATP + Deoxyuridine <=> ADP + dUMP (R02099, EC 2.7.1.21). Catalysed by thymidine kinase: EFZ10_06930.
  dTMP => Thymidine. dTMP + H2O <=> Thymidine + Orthophosphate (R01569, EC 3.1.3.5). Catalysed by 5'-nucleotidase: EFZ10_04445; 5'/3'-nucleotidase: surE.
  Thymidine => dTMP. ATP + Thymidine <=> ADP + dTMP (R01567, EC 2.7.1.21). Catalysed by thymidine kinase: EFZ10_06930.
  CMP => Cytidine. CMP + H2O <=> Cytidine + Orthophosphate (R00511, EC 3.1.3.5). Catalysed by 5'-nucleotidase: EFZ10_04445; 5'/3'-nucleotidase: surE.
  dCMP => Deoxycytidine. dCMP + H2O <=> Deoxycytidine + Orthophosphate (R01664, EC 3.1.3.5). Catalysed by 5'-nucleotidase: EFZ10_04445; 5'/3'-nucleotidase: surE.
  dCTP => dUTP. dCTP + H2O <=> dUTP + Ammonia (R02325, EC 3.5.4.13). Catalysed by dCTP deaminase: EFZ10_09120.
  3'-UMP => Uridine. 3'-UMP + H2O <=> Uridine + Orthophosphate (R01877, EC 3.1.3.6). Catalysed by 5'/3'-nucleotidase: surE.
  3'-CMP => Cytidine. 3'-CMP + H2O <=> Cytidine + Orthophosphate (R02370, EC 3.1.3.6). Catalysed by 5'/3'-nucleotidase: surE.
